L-arginine biosynthesis in Paenibacillus ferrarius

Class: Amino-acid biosynthesis. Proteins placed by automatic annotation (unreviewed entries).

Sub-pathway: N(2)-acetyl-L-ornithine from L-glutamate
Step 1 of 4: amino-acid N-acetyltransferase (EC 2.3.1.1); glutamate N-acetyltransferase (EC 2.3.1.35). Genes: argJ (BC351_31645, A0A1V4HHI5)
  L-glutamate + acetyl-CoA = N-acetyl-L-glutamate + CoA + H(+) [RHEA:24292]
  N(2)-acetyl-L-ornithine + L-glutamate = N-acetyl-L-glutamate + L-ornithine [RHEA:15349]
Step 2 of 4: acetylglutamate kinase (EC 2.7.2.8). Genes: argB (BC351_31640, A0A1V4HHN8)
  N-acetyl-L-glutamate + ATP = N-acetyl-L-glutamyl 5-phosphate + ADP [RHEA:14629]
Step 3 of 4: N-acetyl-gamma-glutamyl-phosphate reductase (EC 1.2.1.38). Genes: argC (BC351_31650, A0A1V4HFQ6)
  N-acetyl-L-glutamate 5-semialdehyde + phosphate + NADP(+) = N-acetyl-L-glutamyl 5-phosphate + NADPH + H(+) [RHEA:21588]
Step 4 of 4: acetylornithine transaminase (EC 2.6.1.11). Genes: argD (BC351_31635, A0A1V4HGF0), argD (BC351_23015, A0A1V4HMM4)
  N(2)-acetyl-L-ornithine + 2-oxoglutarate = N-acetyl-L-glutamate 5-semialdehyde + L-glutamate [RHEA:18049]

Sub-pathway: carbamoyl phosphate from bicarbonate
Step 1 of 1: carbamoyl-phosphate synthase (glutamine-hydrolyzing) (EC 6.3.5.5). Genes: carA (BC351_10100, A0A1V4H999)
  hydrogencarbonate + L-glutamine + 2 ATP + H2O = carbamoyl phosphate + L-glutamate + 2 ADP + phosphate + 2 H(+) [RHEA:18633]
  L-glutamine + H2O = L-glutamate + NH4(+) [RHEA:15889]
Step 1 of 1: carbamoyl-phosphate synthase (glutamine-hydrolyzing) (EC 6.3.5.5); carbamoyl-phosphate synthase (ammonia) (EC 6.3.4.16). Genes: carB (BC351_10105, A0A1V4H8Q8)
  hydrogencarbonate + L-glutamine + 2 ATP + H2O = carbamoyl phosphate + L-glutamate + 2 ADP + phosphate + 2 H(+) [RHEA:18633]
  hydrogencarbonate + NH4(+) + 2 ATP = carbamoyl phosphate + 2 ADP + phosphate + 2 H(+) [RHEA:18029]

Sub-pathway: L-arginine from L-ornithine and carbamoyl phosphate
Step 2 of 3: argininosuccinate synthase (EC 6.3.4.5). Genes: argG (BC351_31625, A0A1V4HFX3)
  L-citrulline + L-aspartate + ATP = 2-(N(omega)-L-arginino)succinate + AMP + diphosphate + H(+) [RHEA:10932]
Step 3 of 3: argininosuccinate lyase (EC 4.3.2.1). Genes: argH (BC351_31620, A0A1V4HFX7)
  2-(N(omega)-L-arginino)succinate = fumarate + L-arginine [RHEA:24020]

Not placed at a step:
Other members. Genes: BC351_19340 (A0A1V4HNR5), argR (BC351_16550, A0A1V4HS22)
